Glycerophospholipid metabolism in Penicillium chrysogenum
Subsystem of Penicillium chrysogenum genome-scale model (ModelSEED/ModelSEEDDatabase), a genome-scale metabolic model of Penicillium chrysogenum. It holds 26 reactions.

1. CTP:phosphatidate cytidyltransferase (r0293), EC 2.7.7.41
   CDP-diacylglycerols + diphosphate <=> CTP + phosphatidate  (cytosol)

2. CDP-diacylglycerol:L-serine 3-phosphatidyltransferase (r0294), EC 2.7.8.8
   CDP-diacylglycerols + L-serine <=> CMP + phosphatidylserine  (cytosol)

3. phosphatidyl-L-serine carboxy-lyase (r0295), EC 4.1.1.65
   phosphatidylserine => CO2 + phosphatidylethanolamines  (cytosol)

4. S-adenosyl-L-methionine:phosphatidylethanolamine N-methyltransferase (r0296), EC 2.1.1.17
   phosphatidylethanolamines + S-adenosyl-L-methionine => phosphatidyl-N-methylethanolamines + S-adenosyl-L-homocysteine  (cytosol)

5. S-adenosyl-L-methionine:phosphatidyl-N-methylethanolamine N-methyltransferase (r0297), EC 2.1.1.71
   phosphatidyl-N-methylethanolamines + S-adenosyl-L-methionine => phosphatidyl-N-dimethylethanolamine + S-adenosyl-L-homocysteine  (cytosol)

6. S-adenosyl-L-methionine:phosphatidyl-N-dimethylethanolamine N-methyltransferase (r0298), EC 2.1.1.71
   phosphatidyl-N-dimethylethanolamine + S-adenosyl-L-methionine => phosphatidylcholines + S-adenosyl-L-homocysteine  (cytosol)

7. phospholipase A2/lecithinase a/phosphatidase/phosphatidolipase/phospholipase A (r0302), EC 3.1.1.4
   phosphatidylcholines => free fatty acids + lysophosphatidylcholine  (cytosol)

8. lysophospholipase/phospholipase B (r0312), EC 3.1.1.5
   lysophosphatidylcholine => free fatty acids + glycerophosphocholine  (cytosol)

9. sn-glycero-3-phosphocholine glycerophosphohydrolase (r0314), EC 3.1.4.46
   glycerophosphocholine + H2O => choline + glycerol monophosphate  (cytosol)

10. glycerol-3-phosphate acyltransferase (r0290), EC 2.3.1.15
   acyl-[acp] + glycerol monophosphate => acyl-carrier protein + monoacylglycerol phosphates  (cytosol)

11. 1-acylglycerol-3-phosphate O-acyltransferase (r0306), EC 2.3.1.51
   acyl-[acp] + monoacylglycerol phosphates => acyl-carrier protein + phosphatidate  (cytosol)

12. CDP-diacylglycerol:sn-glycerol-3-phosphate 3-phosphatidyltransferase (r0299), EC 2.7.8.5
   CDP-diacylglycerols + glycerol monophosphate => CMP + phosphatidylglycerophosphate  (cytosol)

13. phosphatidylglycerophosphate phosphohydrolase (r0300), EC 3.1.3.27
   H2O + phosphatidylglycerophosphate => phosphate + phosphatidylglycerol  (cytosol)

14. CDP-diacylglycerol:phosphatidylglycerol 3-phosphatidyltransferase (r0301), EC 2.7.8.-
   CDP-diacylglycerols + phosphatidylglycerol => cardiolipin + CMP  (cytosol)

15. phosphatidylglycerol cholinephosphohydrolase (r0310), EC 3.1.4.3
   H2O + phosphatidylglycerol => diglycerides + glycerol monophosphate  (cytosol)

16. sn-glycerol-3-phosphate:(acceptor) 2-oxidoreductase (r0307), EC 1.1.5.3
   glycerol monophosphate [cytosol] + FAD [mitochondria] => glycerone phosphate [cytosol] + FADH2 [mitochondria]

17. glycerol-3-phosphate acyltransferase (r0291), EC 2.3.1.15
   acyl-[acp] + glycerone phosphate => 1-acylglycerone 3-phosphates + acyl-carrier protein  (cytosol)

18. 1-acylglycerone phosphate reductase (r0292), EC 1.1.1.101
   1-acylglycerone 3-phosphates + NADPH => monoacylglycerol phosphates + NADP(+)  (cytosol)

19. sn-glycerol-3-phosphate:NAD+ 2-oxidoreductase (r0308), EC 1.1.1.8
   glycerone phosphate + NADH => glycerol monophosphate + NAD(+)  (cytosol)

20. lysophospholipase/phospholipase B (r0313), EC 3.1.1.5
   phosphatidylcholines => 2 free fatty acids + glycerophosphocholine  (cytosol)

21. phosphatidylethanolamine 2-acylhydrolase (r0303), EC 3.1.1.4
   H2O + phosphatidylethanolamines => free fatty acids + L-lysophosphatidylethanolamine  (cytosol)

22. 1-acyl-sn-glycero-3-phosphoethanolamine aldehydohydrolase (r0304), EC 3.1.1.5
   H2O + L-lysophosphatidylethanolamine => free fatty acids + glycerophosphatidylethanolamine  (cytosol)

23. sn-glycero-3-phosphoethanolamine glycerophosphohydrolase (r0305), EC 3.1.4.2, 3.1.4.46
   glycerophosphatidylethanolamine + H2O => ethanolamine + glycerol monophosphate  (cytosol)

24. ethanolamine oxidase (r0309), EC 1.4.3.21
   ethanolamine + H2O + O2 => glycolaldehyde + H2O2 + NH3  (cytosol)

25. 1-phosphatidyl-D-myo-inositol inositolphosphohydrolase (r0311), EC 3.1.4.3, 4.6.1.13
   1-phosphatidyl-1D-myo-inositols + H2O => 1D-myo-inositol 1-phosphate + diglycerides  (cytosol)

26. primary-amine oxidase (r0762), EC 1.4.3.21
   H2O + O2 + trimethylenediamine => 3-aminopropanal + H2O2 + NH3  (cytosol)